FMN biosynthesis in Pseudarthrobacter phenanthrenivorans Sphe3

Class: Cofactor biosynthesis. Proteins placed by automatic annotation (unreviewed entries).

Sub-pathway: FMN from riboflavin (ATP route)
Step 1 of 1: riboflavin kinase (EC 2.7.1.26); FAD synthase (EC 2.7.7.2). Genes: Asphe3_14160 (F0M7D6)
  riboflavin + ATP = FMN + ADP + H(+) [RHEA:14357]
  FMN + ATP + H(+) = FAD + diphosphate [RHEA:17237]
